Organism: Photobacterium chitinilyticum. Proteins placed by automatic annotation (unreviewed entries).

Sub-pathway: 5-aminolevulinate from L-glutamyl-tRNA(Glu)
Step 1 of 2: glutamyl-tRNA reductase (EC 1.2.1.70). Genes: hemA (EDI28_22115, A0A444JK86)
  (S)-4-amino-5-oxopentanoate + tRNA(Glu) + NADP(+) = L-glutamyl-tRNA(Glu) + NADPH + H(+) [RHEA:12344]
Step 2 of 2: glutamate-1-semialdehyde 2,1-aminomutase (EC 5.4.3.8). Genes: hemL (EDI28_18510, A0A3S3UHQ1)
  (S)-4-amino-5-oxopentanoate = 5-aminolevulinate [RHEA:14265]

Sub-pathway: coproporphyrinogen-III from 5-aminolevulinate
Step 1 of 4: porphobilinogen synthase (EC 4.2.1.24). Genes: hemB (EDI28_21375, A0A444JKI5)
  2 5-aminolevulinate = porphobilinogen + 2 H2O + H(+) [RHEA:24064]
Step 2 of 4: hydroxymethylbilane synthase (EC 2.5.1.61). Genes: hemC (EDI28_21330, A0A3S3QYT4)
  4 porphobilinogen + H2O = hydroxymethylbilane + 4 NH4(+) [RHEA:13185]
Step 3 of 4: uroporphyrinogen-III synthase (EC 4.2.1.75). Genes: EDI28_21335 (A0A444JKH7)
  hydroxymethylbilane = uroporphyrinogen III + H2O [RHEA:18965]
Step 4 of 4: uroporphyrinogen decarboxylase (EC 4.1.1.37). Genes: hemE (EDI28_20410, A0A3S3RZ05)
  uroporphyrinogen III + 4 H(+) = coproporphyrinogen III + 4 CO2 [RHEA:19865]

Sub-pathway: protoporphyrinogen-IX from coproporphyrinogen-III (AdoMet route)
Step 1 of 1: coproporphyrinogen dehydrogenase (EC 1.3.98.3). Genes: hemN (EDI28_21180, A0A3S3QYR7)
  coproporphyrinogen III + 2 S-adenosyl-L-methionine = protoporphyrinogen IX + 2 5'-deoxyadenosine + 2 L-methionine + 2 CO2 [RHEA:15425]

Sub-pathway: protoporphyrinogen-IX from coproporphyrinogen-III (O2 route)
Step 1 of 1: coproporphyrinogen oxidase (EC 1.3.3.3). Genes: hemF (EDI28_23010, A0A444JJD5)
  coproporphyrinogen III + O2 + 2 H(+) = protoporphyrinogen IX + 2 CO2 + 2 H2O [RHEA:18257]

Sub-pathway: protoporphyrin-IX from protoporphyrinogen-IX
Step 1 of 1: protoporphyrinogen IX dehydrogenase (quinone) (EC 1.3.5.3). Genes: hemG (EDI28_23385, A0A3S3RY51)
  protoporphyrinogen IX + 3 a ubiquinone = protoporphyrin IX + 3 a ubiquinol [RHEA:63936]
  protoporphyrinogen IX + 3 a menaquinone = protoporphyrin IX + 3 a menaquinol [RHEA:27409]
  protoporphyrinogen IX + 3 a quinone = protoporphyrin IX + 3 a quinol [RHEA:65032]

Pathway: protoporphyrin-IX biosynthesis (porphyrin-containing compound metabolism) in Photobacterium chitinilyticum.
